MapMan bin: RNA biosynthesis > transcriptional regulation > transcription factor (TCP)
Species: Asparagus officinalis
Database: MapMan bin assignment (PLAZA 5.0)
Identifier: 15.5.19
Parent bin: RNA biosynthesis > transcriptional regulation

Genes assigned to this bin (8):
evm.TU.AsparagusV1_01.427.V1.1, evm.TU.AsparagusV1_03.1425.V1.1, evm.TU.AsparagusV1_03.2014.V1.1, evm.TU.AsparagusV1_05.1800.V1.1, evm.TU.AsparagusV1_06.1604.V1.1, evm.TU.AsparagusV1_07.3040.V1.1, evm.TU.AsparagusV1_07.3433.V1.1, evm.TU.AsparagusV1_07.3695.V1.1
